Pathway: Methane metabolism - Dokdonella aquatica MW10
KEGG pathway daqt00680
Organism: Dokdonella aquatica MW10 (Prokaryotes > Bacteria > other Gammaproteobacteria > Lysobacterales)
Genes are placed on KEGG's reference pathway by orthology. The organism may not use every step.
Only part of this genome's gene assignments is listed here.
Class: Metabolism > Energy metabolism

Reactions
- Methanol => Formaldehyde. Methanol + 2 Ferricytochrome cL <=> Formaldehyde + 2 Ferrocytochrome cL + 2 H+ (R01146, EC 1.1.2.7). Catalysed by methanol dehydrogenase (cytochrome c) subunit 1: ACQQ2N_03890.
